Uracil Degradation III (SMP0471943, PW492743)

Organism: Grimontia hollisae CIP 101886
Category: Metabolite Pathway / Metabolic
Propagated by homology from SMP0002040

Description:
Uracil is a pyrimidine nucleobase found in RNA, and can be used as a source of nitrogen for E. coli. There are at least three pathways through which uracil is degraded. This one begins with uracil, which originates from purine degradation. The putative monooxygenase enzyme rutA catalyzes the breakdown of uracil into peroxyaminoacrylate, using FMNH2 as a cofactor. Peroxyaminoacrylate is then broken down into both carbamic acid and 3-aminoacrylate following the addition of a water molecule by the putative isochorismatase family protein rutB. Carbamic acid can then spontaneously, with the addition of a hydrogen ion, split into an ammonium ion and a molecule of carbon dioxide. 3-aminoacrylate, on the other hand, is catalyzed by the UPF0076 protein rutC to form 2-aminoacrylic acid. This compound enters into a reaction catalyzed by protein rutD, which adds a water molecule and hydrogen ion and forms malonic semialdehyde with ammonium being a byproduct. Finally, the putative NADH dehydrogenase/NAD(P)H nitroreductase rutE complex converts malonic semialdehyde into hydroxypropionic acid, which is then used to form other necessary chemicals. The ammonium ions produced will be the important source of nitrogen for the bacteria.

Proteins:
3-oxoacyl-[acyl-carrier-protein] reductase; Isochorismatase

Genes in the diagram:
VHA_000953, VHA_003030, VHA_000268, VHA_001973, VHA_003273, VHA_002550

Compounds and other labels in the diagram:
2-Aminoacrylic acid; 3-Aminoacrylate; Ammonium; an unknown oxidized electron acceptor; an unknown reduced electron acceptor; Carbamic acid; Carbon dioxide; Flavin Mononucleotide; FMNH2; Hydrogen Ion; Hydroxypropionic acid; Malonic semialdehyde; NADP; NADPH; Oxygen; Peroxyaminoacrylate; Uracil; Water